A KEGG organism pathway
Organism: Shewanella denitrificans (Prokaryotes > Bacteria > other Gammaproteobacteria > Shewanella)
The steps and any description are KEGG's general ones. This genome's genes are matched to them by orthology.

Reaction sequence 1
Step 1: L-Leucine <=> 4-Methyl-2-oxopentanoate. L-Leucine + 2-Oxoglutarate <=> 4-Methyl-2-oxopentanoate + L-Glutamate (R01090, EC 2.6.1.42). Catalysed by branched-chain amino acid aminotransferase: Sden_0289.
Step 2: 4-Methyl-2-oxopentanoate + Enzyme N6-(lipoyl)lysine => [Dihydrolipoyllysine-residue (2-methylpropanoyl)transferase] S-(3-methylbutanoyl)dihydrolipoyllysine. 4-Methyl-2-oxopentanoate + Thiamin diphosphate <=> 3-Methyl-1-hydroxybutyl-ThPP + CO2 (R07601, EC 1.2.4.4). Catalysed by 2-oxoisovalerate dehydrogenase E1 component subunit alpha: Sden_1786; 2-oxoisovalerate dehydrogenase E1 component subunit beta: Sden_1787; 2-oxoisovalerate dehydrogenase E1 component: Sden_3017. Then: 3-Methyl-1-hydroxybutyl-ThPP + Enzyme N6-(lipoyl)lysine <=> [Dihydrolipoyllysine-residue (2-methylpropanoyl)transferase] S-(3-methylbutanoyl)dihydrolipoyllysine + Thiamin diphosphate (R07602, EC 1.2.4.4). Catalysed by 2-oxoisovalerate dehydrogenase E1 component subunit alpha: Sden_1786; 2-oxoisovalerate dehydrogenase E1 component subunit beta: Sden_1787; 2-oxoisovalerate dehydrogenase E1 component: Sden_3017.
Step 3: [Dihydrolipoyllysine-residue (2-methylpropanoyl)transferase] S-(3-methylbutanoyl)dihydrolipoyllysine => 3-Methylbutanoyl-CoA + Enzyme N6-(dihydrolipoyl)lysine. 3-Methylbutanoyl-CoA + Enzyme N6-(dihydrolipoyl)lysine <=> CoA + [Dihydrolipoyllysine-residue (2-methylpropanoyl)transferase] S-(3-methylbutanoyl)dihydrolipoyllysine (R04097, EC 2.3.1.168). Catalysed by 2-oxoisovalerate dehydrogenase E2 component (dihydrolipoyl transacylase): Sden_1788.
Step 4: Enzyme N6-(dihydrolipoyl)lysine => Enzyme N6-(lipoyl)lysine. Enzyme N6-(dihydrolipoyl)lysine + NAD+ <=> Enzyme N6-(lipoyl)lysine + NADH + H+ (R07618, EC 1.8.1.4). Catalysed by dihydrolipoyl dehydrogenase: Sden_3381.
Step 5: From the product of step 3: 3-Methylbutanoyl-CoA => 3-Methylcrotonyl-CoA. 3-Methylbutanoyl-CoA + FAD <=> 3-Methylcrotonyl-CoA + FADH2 (R04095, EC 1.3.8.4). Catalysed by isovaleryl-CoA dehydrogenase: Sden_2245.
Step 6: 3-Methylcrotonyl-CoA => 3-Methylglutaconyl-CoA. ATP + 3-Methylcrotonyl-CoA + HCO3- <=> ADP + Orthophosphate + 3-Methylglutaconyl-CoA (R04138, EC 6.4.1.4). Catalysed by 3-methylcrotonyl-CoA carboxylase alpha subunit: Sden_2248; 3-methylcrotonyl-CoA carboxylase beta subunit: Sden_2246.
Step 7: 3-Methylglutaconyl-CoA <=> (S)-3-Hydroxy-3-methylglutaryl-CoA. (S)-3-Hydroxy-3-methylglutaryl-CoA <=> 3-Methylglutaconyl-CoA + H2O (R02085, EC 4.2.1.18). Catalysed by methylglutaconyl-CoA hydratase: Sden_2247.
Step 8: (S)-3-Hydroxy-3-methylglutaryl-CoA => Acetoacetate. (S)-3-Hydroxy-3-methylglutaryl-CoA <=> Acetyl-CoA + Acetoacetate (R01360, EC 4.1.3.4). Catalysed by hydroxymethylglutaryl-CoA lyase: Sden_2250.

Further reactions
  L-Leucine <=> 4-Methyl-2-oxopentanoate. L-Leucine + H2O + NAD+ <=> 4-Methyl-2-oxopentanoate + Ammonia + NADH + H+ (R01088, EC 1.4.1.9). Catalysed by leucine dehydrogenase: Sden_1823.
  3-Methyl-2-oxobutanoic acid + Thiamin diphosphate => 2-Methyl-1-hydroxypropyl-ThPP. 3-Methyl-2-oxobutanoic acid + Thiamin diphosphate <=> 2-Methyl-1-hydroxypropyl-ThPP + CO2 (R07599, EC 1.2.4.4). Catalysed by 2-oxoisovalerate dehydrogenase E1 component subunit alpha: Sden_1786; 2-oxoisovalerate dehydrogenase E1 component subunit beta: Sden_1787; 2-oxoisovalerate dehydrogenase E1 component: Sden_3017.
  2-Methyl-1-hydroxypropyl-ThPP + Enzyme N6-(lipoyl)lysine <=> [Dihydrolipoyllysine-residue (2-methylpropanoyl)transferase] S-(2-methylpropanoyl)dihydrolipoyllysine + Thiamin diphosphate (R07600, EC 1.2.4.4). Catalysed by 2-oxoisovalerate dehydrogenase E1 component subunit alpha: Sden_1786; 2-oxoisovalerate dehydrogenase E1 component subunit beta: Sden_1787; 2-oxoisovalerate dehydrogenase E1 component: Sden_3017.
  (S)-3-Methyl-2-oxopentanoic acid + Thiamin diphosphate => 2-Methyl-1-hydroxybutyl-ThPP. (S)-3-Methyl-2-oxopentanoic acid + Thiamin diphosphate <=> 2-Methyl-1-hydroxybutyl-ThPP + CO2 (R07603, EC 1.2.4.4). Catalysed by 2-oxoisovalerate dehydrogenase E1 component subunit alpha: Sden_1786; 2-oxoisovalerate dehydrogenase E1 component subunit beta: Sden_1787; 2-oxoisovalerate dehydrogenase E1 component: Sden_3017.
  Enzyme N6-(lipoyl)lysine + 2-Methyl-1-hydroxybutyl-ThPP => [Dihydrolipoyllysine-residue (2-methylpropanoyl)transferase] S-(2-methylbutanoyl)dihydrolipoyllysine + Thiamin diphosphate. 2-Methyl-1-hydroxybutyl-ThPP + Enzyme N6-(lipoyl)lysine <=> [Dihydrolipoyllysine-residue (2-methylpropanoyl)transferase] S-(2-methylbutanoyl)dihydrolipoyllysine + Thiamin diphosphate (R07604, EC 1.2.4.4). Catalysed by 2-oxoisovalerate dehydrogenase E1 component subunit alpha: Sden_1786; 2-oxoisovalerate dehydrogenase E1 component subunit beta: Sden_1787; 2-oxoisovalerate dehydrogenase E1 component: Sden_3017.
  [Dihydrolipoyllysine-residue (2-methylpropanoyl)transferase] S-(2-methylbutanoyl)dihydrolipoyllysine => (S)-2-Methylbutanoyl-CoA + Enzyme N6-(dihydrolipoyl)lysine. (S)-2-Methylbutanoyl-CoA + Enzyme N6-(dihydrolipoyl)lysine <=> CoA + [Dihydrolipoyllysine-residue (2-methylpropanoyl)transferase] S-(2-methylbutanoyl)dihydrolipoyllysine (R03174, EC 2.3.1.168). Catalysed by 2-oxoisovalerate dehydrogenase E2 component (dihydrolipoyl transacylase): Sden_1788.
  2-Methylbut-2-enoyl-CoA => (2S,3S)-3-Hydroxy-2-methylbutanoyl-CoA. (2S,3S)-3-Hydroxy-2-methylbutanoyl-CoA <=> 2-Methylbut-2-enoyl-CoA + H2O (R04204, EC 4.2.1.17). Catalysed by 3-hydroxyacyl-CoA dehydrogenase / enoyl-CoA hydratase / 3-hydroxybutyryl-CoA epimerase: Sden_1530; 3-hydroxyacyl-CoA dehydrogenase / enoyl-CoA hydratase / 3-hydroxybutyryl-CoA epimerase / enoyl-CoA isomerase: Sden_0015.
  (2S,3S)-3-Hydroxy-2-methylbutanoyl-CoA <=> 2-Methylacetoacetyl-CoA. (2S,3S)-3-Hydroxy-2-methylbutanoyl-CoA + NAD+ <=> 2-Methylacetoacetyl-CoA + NADH + H+ (R04203, EC 1.1.1.35). Catalysed by 3-hydroxyacyl-CoA dehydrogenase / enoyl-CoA hydratase / 3-hydroxybutyryl-CoA epimerase: Sden_1530; 3-hydroxyacyl-CoA dehydrogenase / enoyl-CoA hydratase / 3-hydroxybutyryl-CoA epimerase / enoyl-CoA isomerase: Sden_0015.
  2-Methylacetoacetyl-CoA => Propanoyl-CoA + Acetyl-CoA. Propanoyl-CoA + Acetyl-CoA <=> CoA + 2-Methylacetoacetyl-CoA (R00927, EC 2.3.1.16). Catalysed by acetyl-CoA acyltransferase: Sden_0014, Sden_1529.
  Acetyl-CoA <=> Acetoacetyl-CoA. 2 Acetyl-CoA <=> CoA + Acetoacetyl-CoA (R00238, EC 2.3.1.16, 2.3.1.9). Catalysed by acetyl-CoA C-acetyltransferase: Sden_1943; acetyl-CoA acyltransferase: Sden_0014, Sden_1529.
  [Dihydrolipoyllysine-residue (2-methylpropanoyl)transferase] S-(2-methylpropanoyl)dihydrolipoyllysine => 2-Methylpropanoyl-CoA + Enzyme N6-(dihydrolipoyl)lysine. 2-Methylpropanoyl-CoA + Enzyme N6-(dihydrolipoyl)lysine <=> CoA + [Dihydrolipoyllysine-residue (2-methylpropanoyl)transferase] S-(2-methylpropanoyl)dihydrolipoyllysine (R02662, EC 2.3.1.168). Catalysed by 2-oxoisovalerate dehydrogenase E2 component (dihydrolipoyl transacylase): Sden_1788.
  2-Methylprop-2-enoyl-CoA => (S)-3-Hydroxyisobutyryl-CoA. 2-Methylprop-2-enoyl-CoA + H2O <=> (S)-3-Hydroxyisobutyryl-CoA (R04224, EC 4.2.1.17). Catalysed by 3-hydroxyacyl-CoA dehydrogenase / enoyl-CoA hydratase / 3-hydroxybutyryl-CoA epimerase: Sden_1530; 3-hydroxyacyl-CoA dehydrogenase / enoyl-CoA hydratase / 3-hydroxybutyryl-CoA epimerase / enoyl-CoA isomerase: Sden_0015.
  (S)-3-Hydroxyisobutyrate <=> (S)-Methylmalonate semialdehyde. (S)-3-Hydroxyisobutyrate + NAD+ <=> (S)-Methylmalonate semialdehyde + NADH + H+ (R05066, EC 1.1.1.31). Catalysed by 3-hydroxyisobutyrate dehydrogenase: Sden_1938.
  3-Methylcrotonyl-CoA <=> 3-Hydroxyisovaleryl-CoA. 3-Hydroxyisovaleryl-CoA <=> 3-Methylcrotonyl-CoA + H2O (R04137, EC 4.2.1.17). Catalysed by 3-hydroxyacyl-CoA dehydrogenase / enoyl-CoA hydratase / 3-hydroxybutyryl-CoA epimerase: Sden_1530; 3-hydroxyacyl-CoA dehydrogenase / enoyl-CoA hydratase / 3-hydroxybutyryl-CoA epimerase / enoyl-CoA isomerase: Sden_0015.
  Acetoacetate <=> Acetoacetyl-CoA. Succinyl-CoA + Acetoacetate <=> Succinate + Acetoacetyl-CoA (R00410, EC 2.8.3.5). Catalysed by 3-oxoacid CoA-transferase subunit A: Sden_2251; 3-oxoacid CoA-transferase subunit B: Sden_2252.
  L-Valine <=> 3-Methyl-2-oxobutanoic acid. L-Valine + 2-Oxoglutarate <=> 3-Methyl-2-oxobutanoic acid + L-Glutamate (R01214, EC 2.6.1.42). Catalysed by branched-chain amino acid aminotransferase: Sden_0289.
  L-Valine <=> 3-Methyl-2-oxobutanoic acid. L-Valine + H2O + NAD+ <=> 3-Methyl-2-oxobutanoic acid + Ammonia + NADH + H+ (R01434, EC 1.4.1.9). Catalysed by leucine dehydrogenase: Sden_1823.
  2-Methyl-3-oxopropanoate => Propanoyl-CoA. 2-Methyl-3-oxopropanoate + CoA + NAD+ <=> Propanoyl-CoA + CO2 + NADH + H+ (R00922, EC 1.2.1.27). Catalysed by malonate-semialdehyde dehydrogenase (acetylating) / methylmalonate-semialdehyde dehydrogenase: Sden_1942.
  L-Isoleucine <=> (S)-3-Methyl-2-oxopentanoic acid. L-Isoleucine + 2-Oxoglutarate <=> (S)-3-Methyl-2-oxopentanoic acid + L-Glutamate (R02199, EC 2.6.1.42). Catalysed by branched-chain amino acid aminotransferase: Sden_0289.
  L-3-Aminoisobutanoate <=> (S)-Methylmalonate semialdehyde. L-3-Aminoisobutanoate + 2-Oxoglutarate <=> (S)-Methylmalonate semialdehyde + L-Glutamate (R04188, EC 2.6.1.22). Catalysed by 4-aminobutyrate aminotransferase / (S)-3-amino-2-methylpropionate transaminase / 5-aminovalerate transaminase: Sden_0910.

The pathway described above: Valine, leucine and isoleucine degradation - Shewanella denitrificans
KEGG pathway sdn00280
Class: Metabolism > Amino acid metabolism

Modules complete in this genome
  Leucine degradation, leucine => acetoacetate + acetyl-CoA (M00036)
